Ergothioneine biosynthesis in Blastococcus aurantiacus

Class: Amino-acid biosynthesis. Proteins placed by automatic annotation (unreviewed entries).

Member: hercynylcysteine S-oxide lyase (EC 4.4.1.36). Genes: egtE (SAMN05660662_3080, A0A1G7N4E5)
  S-(hercyn-2-yl)-L-cysteine S-oxide + AH2 + H(+) = ergothioneine + pyruvate + A + NH4(+) [RHEA:42688]
